ATP-dependent chromatin remodeling - Gallus gallus (chicken)
KEGG pathway gga03082
Organism: Gallus gallus (chicken) (Eukaryotes > Animals > Birds > Galliformes)
Derived from the reference map by orthology, which does not show that the pathway is active here.
Class: Genetic Information Processing > Chromosome

[Genes]
* SMARCA5 (422457): SWI/SNF-related matrix-associated actin-dependent regulator of chromatin subfamily [K11654; EC 5.6.2.-]
* BAZ1A (428884): bromodomain adjacent to zinc finger domain protein 1A isoform X1 [K11655]
* BAZ1B (427819): tyrosine-protein kinase BAZ1B isoform X1 [K11658]
* BAZ2A (101747779): LOW QUALITY PROTEIN: bromodomain adjacent to zinc finger domain protein 2A [K15224]
* BAZ2B (395400): bromodomain adjacent to zinc finger domain protein 2B [K26167]
* CHRAC1 (100858071): chromatin accessibility complex protein 1 [K11656]
* POLE3 (417275): DNA polymerase epsilon subunit 3 [K02326; EC 2.7.7.7]
* RSF1 (426483): LOW QUALITY PROTEIN: remodeling and spacing factor 1 [K11657]
* SMARCA1 (422358): probable global transcription activator SNF2L1 [K11727; EC 5.6.2.-]
* BPTF (100858895): nucleosome-remodeling factor subunit BPTF isoform X12 [K11728]
* RBBP4 (395658): histone-binding protein RBBP4 [K10752]
* RBBP7 (395390): histone-binding protein RBBP7 [K11659]
* BACC1 (112531156): chromatin complexes subunit BAP18 isoform X1 [K23406]
* CECR2 (418161): cat eye syndrome critical region protein 2 [K25830]
* CHD4 (418278): LOW QUALITY PROTEIN: chromodomain-helicase-DNA-binding protein 4 [K11643; EC 5.6.2.-]
* HDAC2 (395635): histone deacetylase 2 [K06067; EC 3.5.1.98]
* HDAC1 (373961): histone deacetylase 1 [K06067; EC 3.5.1.98]
* MBD3 (770153): methyl-CpG-binding domain protein 3 [K11591]
* MTA1 (429060): metastasis-associated protein MTA1 [K11660]
* MTA3 (421395): metastasis-associated protein MTA3 isoform X1 [K11660]
* MTA2 (101747888): LOW QUALITY PROTEIN: metastasis-associated protein MTA2 [K11660]
* GATAD2A (420109): transcriptional repressor p66-alpha [K23194]
* GATAD2B (426098): LOW QUALITY PROTEIN: transcriptional repressor p66-beta [K23194]
* PHF6 (422235): PHD finger protein 6 isoform X1 [K23310]
* CDK2AP1 (416826): cyclin-dependent kinase 2-associated protein 1 [K26454]
* CDK2AP2 (107053360): cyclin-dependent kinase 2-associated protein 2 isoform X1 [K26455]
* SMARCA2 (396040): probable global transcription activator SNF2L2 [K11647; EC 5.6.2.-]
* SMARCA4 (395932): transcription activator BRG1 [K11647; EC 5.6.2.-]
* SMARCB1 (769489): SWI/SNF-related matrix-associated actin-dependent regulator of chromatin subfamily [K11648]
* SMARCC1 (420378): SWI/SNF complex subunit SMARCC1 isoform X2 [K11649]
* SMARCC2 (101747634): LOW QUALITY PROTEIN: SWI/SNF complex subunit SMARCC2 [K11649]
* SMARCD1 (426882): SWI/SNF-related matrix-associated actin-dependent regulator of chromatin subfamily [K11650]
* member: 1 [K11650]
* SMARCD2 (428275): SWI/SNF-related matrix-associated actin-dependent regulator of chromatin subfamily [K11650]
* SMARCD3 (430336): SWI/SNF-related matrix-associated actin-dependent regulator of chromatin subfamily [K11650]
* SMARCE1 (420047): SWI/SNF-related matrix-associated actin-dependent regulator of chromatin subfamily E member 1 [K11651]
* ACTG1 (776816): actin, cytoplasmic 2 [K05692]
* ACTG1L (415296): actin, cytoplasmic type 5 [K05692]
* ACTB (396526): actin, cytoplasmic 1 [K05692]
* ACTL6A (424975): actin-like protein 6A [K11340]
* ACTL6B (101747825): actin-like protein 6B [K11652]
* BCL7A (416856): B-cell CLL/lymphoma 7 protein family member [K25605]
* BCL7B (100857890): B-cell CLL/lymphoma 7 protein family member [K25605]
* SS18L1 (419225): calcium-responsive transactivator [K15623]
* SS18 (421085): protein SSXT isoform 2 [K15623]
* ARID1B (421650): AT-rich interactive domain-containing protein 1B isoform X1 [K11653]
* ARID1A (419542): AT-rich interactive domain-containing protein 1A isoform X1 [K11653]
* DPF1 (395352): zinc finger protein neuro-d4 [K22198]
* DPF3 (395351): zinc finger protein DPF3 [K22198]
* DPF2 (374236): zinc finger protein ubi-d4 [K13196]
* ARID2 (417804): AT-rich interactive domain-containing protein 2 isoform X1 [K11765]
* PBRM1 (396074): protein polybromo-1 [K11757]
* BRD7 (415730): bromodomain-containing protein 7 [K11723]
* PHF10 (100857350): PHD finger protein 10 isoform X2 [K22197]
* BRD9 (420799): bromodomain-containing protein 9 isoform X1 [K22184]
* BICRA (101749950): LOW QUALITY PROTEIN: BRD4-interacting chromatin-remodeling complex-associated protein [K25612]
* GLTSCR1L (428568): BRD4-interacting chromatin-remodeling complex-associated protein-like isoform X1 [K25613]
* INO80 (423210): DNA helicase INO80 [K11665; EC 5.6.2.-]
* INO80B (107049493): INO80 complex subunit [K11666]
* INO80C (420956): INO80 complex subunit [K11667]
